CRISPR-Cas system in Ktedonobacterales bacterium

Genome GCA_030167145.1 (Chloroflexota); 2 of 46 orthologous groups present.

- Cas4, CRISPR/Cas system-associated exonuclease Cas4, RecB family (COG1468): OJF49_002175 (WIG59428.1, 1293 aa)
- Csa3, CRISPR-associated protein Csa3, CARF domain (COG3415): OJF49_000273 (WIG57529.1, 186 aa), OJF49_001641 (WIG58894.1, 394 aa), OJF49_002657 (WIG59909.1, 394 aa), OJF49_004776 (WIG62027.1, 186 aa)
Not found in this genome: Cas3 (COG1203), Csm5 (COG1332), Cmr4 (COG1336), Csm3 (COG1337), Cas2 (COG1343), Cas10 (COG1353), Cmr1 (COG1367), Csm2 (COG1421), Csx1 (COG1517), Cas1 (COG1518), Csm4 (COG1567), Cas6 (COG1583), Cmr6 (COG1604), Cas5 (COG1688), Cmr3 (COG1769), Cas7 (COG1857), Cas3 (COG2254), Cmr5 (COG3337), Cas9 (COG3513), Cas7 (COG3649), Csm6 (COG4006), Cas4 (COG4343), Cas6a (COG5551), Cas10d (COG5930), Cas12a (COG5931), Cas3f (COG5932), Cas5f (COG5933), Cas6e (COG5934), Cas6f (COG5935), Cas7f (COG5936), Cas8a4 (COG5937), Cas8b1 (COG5938), Cas8b2 (COG5939), Cas8b3 (COG5940), Cas8c (COG5941), Cas8e (COG5942), Cas8f (COG5943), Cas8g1 (COG5944), Csb1gr7 (COG5945), Csb5gr5 (COG5946), Csc1gr5 (COG5947), Csc2gr7 (COG5948), Cse2gr11 (COG5949), Csx10gr5 (COG5950)
